Organism: Calamus simplicifolius
Source: MapMan bin assignment (PLAZA 5.0)

Genes assigned to this bin (1):
- CALSI_Maker00045431

MapMan bin: Protein biosynthesis > translation elongation > eEF2 mRNA-translocation factor activity > regulatory eEF2 diphthamide-modification > diphthine methyl ester synthase (DPH5)
Identifier: 17.5.2.2.5
Parent bin: Protein biosynthesis > translation elongation > eEF2 mRNA-translocation factor activity > regulatory eEF2 diphthamide-modification
